A KEGG organism pathway
Organism: Callithrix jacchus (white-tufted-ear marmoset) (Eukaryotes > Animals > Mammals > Primates)
The steps and any description are KEGG's general ones. This genome's genes are matched to them by orthology.

Reaction sequence 1:
1. Pantothenate => D-4'-Phosphopantothenate. ATP + Pantothenate <=> ADP + D-4'-Phosphopantothenate (R03018, EC 2.7.1.33). Catalysed by type II pantothenate kinase: PANK2 (100396390), PANK1 (100407841), PANK3 (100414828).
2. D-4'-Phosphopantothenate => (R)-4'-Phosphopantothenoyl-L-cysteine. ATP + D-4'-Phosphopantothenate + L-Cysteine <=> AMP + Diphosphate + (R)-4'-Phosphopantothenoyl-L-cysteine (R04230, EC 6.3.2.51). Catalysed by phosphopantothenate---cysteine ligase (ATP): PPCS (100414413).
3. (R)-4'-Phosphopantothenoyl-L-cysteine => Pantetheine 4'-phosphate. (R)-4'-Phosphopantothenoyl-L-cysteine <=> Pantetheine 4'-phosphate + CO2 (R03269, EC 4.1.1.36). Catalysed by phosphopantothenoylcysteine decarboxylase: PPCDC (100402382).
4. Pantetheine 4'-phosphate <=> Dephospho-CoA. ATP + Pantetheine 4'-phosphate <=> Diphosphate + Dephospho-CoA (R03035, EC 2.7.7.3). Catalysed by phosphopantetheine adenylyltransferase / dephospho-CoA kinase: COASY (100409362).
5. Dephospho-CoA => CoA. ATP + Dephospho-CoA <=> ADP + CoA (R00130, EC 2.7.1.24). Catalysed by phosphopantetheine adenylyltransferase / dephospho-CoA kinase: COASY.

Reaction sequence 2:
1. Uracil <=> 5,6-Dihydrouracil. 5,6-Dihydrouracil + NADP+ <=> Uracil + NADPH + H+ (R00978, EC 1.3.1.2). Catalysed by dihydropyrimidine dehydrogenase (NADP+): DPYD (100399327).
2. 5,6-Dihydrouracil => 3-Ureidopropionate. 5,6-Dihydrouracil + H2O <=> 3-Ureidopropionate (R02269, EC 3.5.2.2). Catalysed by dihydropyrimidinase: DPYS (100394563).
3. 3-Ureidopropionate => beta-Alanine. 3-Ureidopropionate + H2O <=> beta-Alanine + CO2 + Ammonia (R00905, EC 3.5.1.6). Catalysed by beta-ureidopropionase: UPB1 (100415532).
4. New starting compound: Thymine => (R)-5,6-Dihydrothymine. (R)-5,6-Dihydrothymine + NADP+ <=> Thymine + NADPH + H+ (R01415, EC 1.3.1.2). Catalysed by dihydropyrimidine dehydrogenase (NADP+): DPYD.
5. (R)-5,6-Dihydrothymine => (R)-3-Ureidoisobutyrate. (R)-5,6-Dihydrothymine + H2O <=> (R)-3-Ureidoisobutyrate (R03055, EC 3.5.2.2). Catalysed by dihydropyrimidinase: DPYS.
6. (R)-3-Ureidoisobutyrate => (R)-3-Amino-2-methylpropanoate. (R)-3-Ureidoisobutyrate + H2O <=> (R)-3-Amino-2-methylpropanoate + CO2 + Ammonia (R04666, EC 3.5.1.6). Catalysed by beta-ureidopropionase: UPB1.

Further reactions:
- L-Valine <=> 3-Methyl-2-oxobutanoic acid. L-Valine + 2-Oxoglutarate <=> 3-Methyl-2-oxobutanoic acid + L-Glutamate (R01214, EC 2.6.1.42). Catalysed by branched-chain amino acid aminotransferase: BCAT2 (100390246), BCAT1 (118144182).
- L-Aspartate => beta-Alanine. L-Aspartate <=> beta-Alanine + CO2 (R00489, EC 4.1.1.11). Catalysed by sulfinoalanine decarboxylase / aspartate 1-decarboxylase: GADL1 (100389860), CSAD (100402142).
- 3-Aminopropanal => beta-Alanine. 3-Aminopropanal + NAD+ + H2O <=> beta-Alanine + NADH + H+ (R00904, EC 1.2.1.3). Catalysed by aldehyde dehydrogenase (NAD+): ALDH2 (100388478), ALDH1B1 (100396105), ALDH16A1 (100410551), ALDH3A2 (100411274).
- Pantetheine 4'-phosphate <=> Dephospho-CoA. Dephospho-CoA + H2O <=> Pantetheine 4'-phosphate + AMP (R03036, EC 3.6.1.9). Catalysed by ectonucleotide pyrophosphatase/phosphodiesterase family member 1/3: ENPP3 (100411761), ENPP1 (100412115).
- CoA + Apo-[acyl-carrier protein] => Acyl-carrier protein + Adenosine 3',5'-bisphosphate. CoA + Apo-[acyl-carrier protein] <=> Adenosine 3',5'-bisphosphate + Acyl-carrier protein (R01625, EC 2.7.8.-). Catalysed by 4'-phosphopantetheinyl transferase: AASDHPPT (100387046).
- Pantetheine => Pantetheine 4'-phosphate. ATP + Pantetheine <=> ADP + Pantetheine 4'-phosphate (R02971, EC 2.7.1.33). Catalysed by type II pantothenate kinase: PANK2, PANK1, PANK3.
- Pantetheine => Pantothenate. Pantetheine + H2O <=> Pantothenate + Cysteamine (R02973, EC 3.5.1.92). Catalysed by pantetheine hydrolase: VNN1 (100399050), VNN3P (100399411), 100895783.
- N-((R)-Pantothenoyl)-L-cysteine => (R)-4'-Phosphopantothenoyl-L-cysteine. ATP + N-((R)-Pantothenoyl)-L-cysteine <=> ADP + (R)-4'-Phosphopantothenoyl-L-cysteine (R04391, EC 2.7.1.33). Catalysed by type II pantothenate kinase: PANK2, PANK1, PANK3.

Name of this pathway: Pantothenate and CoA biosynthesis - Callithrix jacchus (white-tufted-ear marmoset)
KEGG pathway cjc00770
Class: Metabolism > Metabolism of cofactors and vitamins

Modules complete in this genome:
- Pyrimidine degradation, uracil => beta-alanine, thymine => 3-aminoisobutanoate (M00046)
- Coenzyme A biosynthesis, pantothenate => CoA (M00120)
